Sterol biosynthesis in Phtheirospermum japonicum

Class: Steroid biosynthesis. Proteins placed by automatic annotation (unreviewed entries).

Other members. Genes: PHJA_001051400 (A0A830BNA8), PHJA_001383000 (A0A830C5M3)
